Ethanolamine degradation in Enterococcus rivorum

Class: Amine and polyamine degradation. Proteins placed by automatic annotation (unreviewed entries).

Member: ethanolamine ammonia-lyase (EC 4.3.1.7). Genes: eutC (BCR26_14125, A0A1E5KWF8), eutB (BCR26_14120, A0A1E5KWG0)
  ethanolamine = acetaldehyde + NH4(+) [RHEA:15313]
